Lipoprotein biosynthesis (signal peptide cleavage) in Xanthomonas hortorum pv. vitians

Class: Protein modification. Proteins placed by automatic annotation (unreviewed entries).

Other members. Genes: lspA (CFBP498_21170, A0A6V7D959)
